Pyridoxal 5'-phosphate salvage in Stenotrophomonas koreensis

Class: Cofactor metabolism. Proteins placed by automatic annotation (unreviewed entries).

Sub-pathway: pyridoxal 5'-phosphate from pyridoxine 5'-phosphate
Step 1 of 1: pyridoxal 5'-phosphate synthase (EC 1.4.3.5). Genes: pdxH (ABB25_13105, A0A0R0BBW0)
  pyridoxine 5'-phosphate + O2 = pyridoxal 5'-phosphate + H2O2 [RHEA:15149]
  pyridoxamine 5'-phosphate + O2 + H2O = pyridoxal 5'-phosphate + H2O2 + NH4(+) [RHEA:15817]
